Organism: Intestinimonas butyriciproducens AF211, genome GCF_001454945.1 (Clostridia); 8 of 10 orthologous groups of one pathway present.

- PyrB, Asparta (COG0540; Hte carbamoyltransferase, catalytic subunit): IB211_RS12030 (WP_058118243.1, 352 aa)
- AllB, Dihydroorotase (COG0044; EC 3.5.2.3): IB211_RS10920 (WP_058118098.1, 432 aa), IB211_RS14885 (WP_158453400.1, 450 aa), IB211_RS15765 (WP_058118666.1, 460 aa)
  (S)-dihydroorotate + H2O = N-carbamoyl-L-aspartate + H(+)
- PyrD, Dihydroorotate dehydrogenase (COG0167; EC 1.3.5.2): IB211_RS10900 (WP_058118096.1, 303 aa)
  (S)-dihydroorotate + a quinone = orotate + a quinol
- PyrE, Orotate phosphoribosyltransferase (COG0461; EC 2.4.2.10): IB211_RS02480 (WP_058118702.1, 225 aa)
  orotidine 5'-phosphate + diphosphate = orotate + 5-phospho-alpha-D-ribose 1-diphosphate
- PyrF, Orotidine-5'-phosphate decarboxylase (COG0284; EC 4.1.1.23): IB211_RS10915 (WP_033118207.1, 307 aa)
  orotidine 5'-phosphate + H(+) = UMP + CO2
- Adk, Adenylate kinase (COG0563; EC 2.7.4.3): IB211_RS14220 (WP_033116892.1, 213 aa)
  AMP + ATP = 2 ADP
- PyrH, Uridylate kinase (COG0528; EC 2.7.4.22): IB211_RS07215 (WP_033117210.1, 240 aa)
  UMP + ATP = UDP + ADP
- PyrG, CTP synthase (UTP-ammonia lyase) (COG0504; EC 6.3.4.2): IB211_RS12385 (WP_033117347.1, 535 aa)
  UTP + L-glutamine + ATP + H2O = CTP + L-glutamate + ADP + phosphate + 2 H(+)
Not found in this genome: PyrC (COG0418), Ndk (COG0105)

Pathway or system: Pyrimidine biosynthesis.
